(R)-pantothenate biosynthesis in Clathrospora elynae

Class: Cofactor biosynthesis. Proteins placed by automatic annotation (unreviewed entries).

Sub-pathway: (R)-pantoate from 3-methyl-2-oxobutanoate
Step 1 of 2: 3-methyl-2-oxobutanoate hydroxymethyltransferase (EC 2.1.2.11). Genes: EJ02DRAFT_348013 (A0A6A5SMG4)
  (6R)-5,10-methylene-5,6,7,8-tetrahydrofolate + 3-methyl-2-oxobutanoate + H2O = 2-dehydropantoate + (6S)-5,6,7,8-tetrahydrofolate [RHEA:11824]

Sub-pathway: (R)-pantothenate from (R)-pantoate and beta-alanine
Step 1 of 1: pantoate--beta-alanine ligase (AMP-forming) (EC 6.3.2.1). Genes: EJ02DRAFT_457303 (A0A6A5SKJ5)
  (R)-pantoate + beta-alanine + ATP = (R)-pantothenate + AMP + diphosphate + H(+) [RHEA:10912]
